Organism: Saccharomonospora marina XMU15. Proteins placed by automatic annotation (unreviewed entries).

Other members. Genes: pup (SacmaDRAFT_2834, H5X3R0), prcB (SacmaDRAFT_2835, H5X3R1), prcA (SacmaDRAFT_2836, H5X3R2), pafA (SacmaDRAFT_2838, H5X3R4)

Pathway: proteasomal Pup-dependent pathway (protein degradation) in Saccharomonospora marina XMU15.
